MapMan bin: Chromatin organisation > DNA methylation > RNA-directed DNA methylation (RdDM) pathway > DNA methylation accessory complex (DDR) > component DMS3
Species: Utricularia gibba
Database: MapMan bin assignment (PLAZA 5.0)
Identifier: 12.5.1.14.2
Parent bin: Chromatin organisation > DNA methylation > RNA-directed DNA methylation (RdDM) pathway > DNA methylation accessory complex (DDR)

Genes assigned to this bin (1):
- unitig_747.g21743
